Organism: Suhomyces tanzawaensis NRRL Y-17324. Proteins placed by automatic annotation (unreviewed entries).

Member: phosphatidylethanolamine N-methyltransferase (EC 2.1.1.17). Genes: CANTADRAFT_51490 (A0A1E4SIT3)
  a 1,2-diacyl-sn-glycero-3-phosphoethanolamine + S-adenosyl-L-methionine = a 1,2-diacyl-sn-glycero-3-phospho-N-methylethanolamine + S-adenosyl-L-homocysteine + H(+) [RHEA:11164]
Member: phosphatidyl-N-methylethanolamine N-methyltransferase (EC 2.1.1.71). Genes: CANTADRAFT_51361 (A0A1E4SIK6)
  a 1,2-diacyl-sn-glycero-3-phospho-N,N-dimethylethanolamine + S-adenosyl-L-methionine = a 1,2-diacyl-sn-glycero-3-phosphocholine + S-adenosyl-L-homocysteine + H(+) [RHEA:32739]
  a 1,2-diacyl-sn-glycero-3-phospho-N-methylethanolamine + S-adenosyl-L-methionine = a 1,2-diacyl-sn-glycero-3-phospho-N,N-dimethylethanolamine + S-adenosyl-L-homocysteine + H(+) [RHEA:32735]

Pathway: phosphatidylcholine biosynthesis (phospholipid metabolism) in Suhomyces tanzawaensis NRRL Y-17324.
